One subsystem of EMBL GEMs Streptomyces flavovariabilis NRRL B 16367, a genome-scale metabolic model of Streptomyces flavovariabilis NRRL B 16367: 10 reactions and 9 genes.
The model file names no subsystems; reactions are grouped by the subsystem or pathway that their identifiers have in BiGG, VMH, KEGG or MetaCyc, so a group may be only a fragment of its pathway.

reaction | equation | compartment | EC | gene rule | PMID
Acyl Carrier Protein Synthase | CoA + H2O => 2 H+ + Pantetheine 4'-phosphate + Adenosine 3',5'-bisphosphate | cytosol | 3.6.1.- | WP_031140424.1 | -
Futalosine synthase | Chorismate + H+ + IMP + Phosphoenolpyruvate => CO2 + 2 Phosphate + Pyruvate + Futalosine | cytosol | - | WP_031141030.1 | -
Futalosine hydrolase | H2O + Futalosine => Hypoxanthine + De-hypoxanthine futalosine | cytosol | 3.2.2.26 | WP_078899279.1 | -
Dehypoxanthinylfutalosine cyclase | 2 S-Adenosyl-L-methionine + 2 Flavodoxin reduced + De-hypoxanthine futalosine => 2 5'-Deoxyadenosine + 2 Flavodoxin semi oxidized + 2 L-Methionine + Cyclic de-hypoxanthine futalosine | cytosol | - | WP_031141002.1 or WP_031141092.1 | -
1,4-dihydroxy-6-naphthoate synthase | Cyclic de-hypoxanthine futalosine => 1,4-Dihydroxy-2-naphthoate + D-Glyceraldehyde | cytosol | - | WP_031135904.1 | -
Hydroxymethylpyrimidine kinase (CTP) | 4-Amino-5-hydroxymethyl-2-methylpyrimidine + CTP => 4-Amino-2-methyl-5-phosphomethylpyrimidine + CDP + H+ | cytosol | - | WP_031138113.1 | -
Hydroxymethylpyrimidine kinase (UTP) | 4-Amino-5-hydroxymethyl-2-methylpyrimidine + UTP => 4-Amino-2-methyl-5-phosphomethylpyrimidine + H+ + UDP | cytosol | - | WP_031138113.1 | -
Hydroxymethylpyrimidine kinase (GTP) | 4-Amino-5-hydroxymethyl-2-methylpyrimidine + GTP => 4-Amino-2-methyl-5-phosphomethylpyrimidine + GDP + H+ | cytosol | - | WP_031138113.1 | -
2C-methyl-D-erythritol 2,4 cyclodiphosphate dehydratase | 2-C-methyl-D-erythritol 2,4-cyclodiphosphate + H+ + Ferredoxin (reduced form 4:2) => 1-hydroxy-2-methyl-2-(E)-butenyl 4-diphosphate + H2O + Ferredoxin (oxidized form 4:2) | cytosol | - | WP_031138304.1 | -
Phosphopantothenate-cysteine ligase | D-4'-Phosphopantothenate + CTP + L-Cysteine => N-((R)-4-Phosphopantothenoyl)-L-cysteine + CDP + H+ + Phosphate | cytosol | 6.3.2.5 | WP_031138940.1 | -

Subsystem: Vitamins and Cofactor Biosynthesis